Biosynthesis of siderophore group nonribosomal peptides - Serratia nematodiphila
KEGG pathway snem01053
Organism: Serratia nematodiphila (Prokaryotes > Bacteria > Enterobacteria > Serratia)
The steps and any description are KEGG's general ones. This genome's genes are matched to them by orthology.
Class: Metabolism > Metabolism of terpenoids and polyketides

[Reactions]
Chorismate <=> Isochorismate (R01717, EC 5.4.4.2). Catalysed by isochorismate synthase: NLX84_01365, NLX84_16090.
Isochorismate => (2S,3S)-2,3-Dihydro-2,3-dihydroxybenzoate. Isochorismate + H2O <=> (2S,3S)-2,3-Dihydro-2,3-dihydroxybenzoate + Pyruvate (R03037, EC 3.3.2.1). Catalysed by bifunctional isochorismate lyase / aryl carrier protein: NLX84_01380.
(2S,3S)-2,3-Dihydro-2,3-dihydroxybenzoate => 2,3-Dihydroxybenzoate. (2S,3S)-2,3-Dihydro-2,3-dihydroxybenzoate + NAD+ <=> 2,3-Dihydroxybenzoate + NADH + H+ (R01505, EC 1.3.1.28). Catalysed by 2,3-dihydro-2,3-dihydroxybenzoate dehydrogenase: dhbA (NLX84_16085).
2,3-Dihydroxybenzoate => Enterochelin. 6 ATP + 3 2,3-Dihydroxybenzoate + 3 L-Serine <=> Enterochelin + 6 AMP + 6 Diphosphate (R07644, EC 6.3.2.14). Catalysed by bifunctional isochorismate lyase / aryl carrier protein: NLX84_01380; enterobactin synthetase component D / holo-[acyl-carrier protein] synthase: NLX84_16095; L-serine---[L-seryl-carrier protein] ligase: NLX84_01310, NLX84_01355.
